EMBL GEMs Legionella shakespearei DSM 23087: Exchange and demand reactions
Organism: Legionella shakespearei DSM 23087
129 reactions.

Boundary reactions, extracellular space, both ways: D-Glucose; H2O; H+; 2-Oxobutanoate; 3,4-Dihydroxybenzoate; L-Leucine; 3 Hydroxyphenylacetic acid; L-alanine-D-glutamate-meso-2,6-diaminoheptanedioate; 4-Hydroxybenzoate; L-Alanine; Chloride; L-Arabinose; 4-Aminobutanoate; Acetoacetate; Acetaldehyde; Acetate; Phosphate; Ammonium; Adenine; 2-Oxoglutarate; L-Malate; D-Alanyl-D-alanine; L-Asparagine; L-Cysteine; D-Alanine; L-Glutamine; Glycine; L-Serine; L-Arginine; Allantoin; Fe3+; L-Lysine; Ornithine; L-Aspartate; Arsenite; Arsenate; Potassium; L-Proline; Beta-Alanine; Methanol; Butyrate (n-C4:0); Benzoate; Calcium; Citrate; Magnesium; Mn2+; Co2+; Zinc; Succinate; Formate; Oxalate; CO2; Core oligosaccharide lipid A; Cu2+; Cu+; O2; L-Glutamate; Decanoate (n-C10:0); Dodecanoate (n-C12:0); D-Serine; D-Galacturonate; Hexadecanoate (n-C16:0); Hexadecenoate (n-C16:1); Octadecanoate (n-C18:0); Octadecenoate (n-C18:1); Tetradecanoate (n-C14:0); Ethanolamine; Ethanol; H2; Formaldehyde; Fe2+; Fe-enterobactin; Fumarate; Sn-Glycero-3-phosphocholine; Sn-Glycero-3-phospho-1-inositol; Glycerophosphoserine; D-Galactose; Reduced glutathione; D-Glucarate; D-Glucuronate; Glycerol 3-phosphate; Glycine betaine; Glycerol 2-phosphate; (R)-Glycerate; Glycerol; Oxidized glutathione; Hydrogen peroxide; Guanine; Hydrogen sulfide; L-Histidine; 3-(3-hydroxy-phenyl)propionate; Hypoxanthine; Hexanoate (n-C6:0); Isobutyrate; L-Isoleucine; Myo-Inositol; KDO(2)-lipid IV(A); Lactose; KDO(2)-lipid (A); Hepta-acylated core oligosaccharide lipid A (E. coli); Hepta-acylated KDO(2)-lipid (A); D-Mannose; L-Methionine; Nitrite; UMP; Nitrate; Oxaloacetate; Octanoate (n-C8:0); Orotate; Phthiocerol dimycocerosate A (Mtb); Propionate (n-C3:0); L-Prolinylglycine; Putrescine; Pyruvate; Sulfate; L-Tyrosine; L-Valine; Spermidine; Salmochelin-S4; Sulfur; Thiamin; Thymine; Toluene; Tetradecenoate (n-C14:1); D-Xylose.

Boundary reactions, cytosol, leaves the system: 2-Octaprenyl-6-hydroxyphenol; 5'-deoxyribose; Heme O; Lipoate (protein bound).